Organism: Trifolium pratense
Source: MapMan bin assignment (PLAZA 5.0)

Genes assigned to this bin (1):
- TPR.G18108

MapMan bin: RNA biosynthesis > RNA polymerase II-dependent transcription > transcription termination > R-loop removal > type-1A topoisomerase (TOP3b)
Identifier: 15.3.6.2.3
Parent bin: RNA biosynthesis > RNA polymerase II-dependent transcription > transcription termination > R-loop removal
